Glycine cleavage in Sphaerochaeta pleomorpha Grapes

Genome GCF_000236685.1 (Spirochaetota); 5 of 5 orthologous groups present.

- GcvP1, Glycine cleavage system protein P (pyridoxal-binding), N-terminal domain (COG0403; EC 1.4.4.2): SPIGRAPES_RS13615 (WP_014271327.1, 451 aa)
- GcvP2, Glycine cleavage system protein P (pyridoxal-binding), C-terminal domain (COG1003; EC 1.4.4.2): SPIGRAPES_RS13620 (WP_014271328.1, 483 aa)
- GcvT, Glycine cleavage system protein T (aminomethyltransferase) (COG0404; EC 2.1.2.10): SPIGRAPES_RS14620 (WP_014271529.1, 374 aa)
- GcvH, Glycine cleavage system protein H (lipoate-binding) (COG0509): SPIGRAPES_RS13610 (WP_014271326.1, 127 aa)
- Lpd, Dihydrolipoyl dehydrogenase (COG1249; EC 1.8.1.4): SPIGRAPES_RS12905 (WP_014271190.1, 450 aa)
